Phenylacetate degradation in Maridesulfovibrio salexigens DSM 2638

Class: Aromatic compound metabolism. Proteins placed by automatic annotation (unreviewed entries).

Member: phenylacetate--CoA ligase (EC 6.2.1.30). Genes: Desal_2027 (C6BVB2), Desal_2493 (C6BY19)
  2-phenylacetate + ATP + CoA = phenylacetyl-CoA + AMP + diphosphate [RHEA:20956]
